One subsystem of EMBL GEMs Desulfococcus multivorans DSM 2059, a genome-scale metabolic model of Desulfococcus multivorans DSM 2059: 9 reactions and 8 genes.
The model file names no subsystems; reactions are grouped by the subsystem or pathway that their identifiers have in BiGG, VMH, KEGG or MetaCyc, so a group may be only a fragment of its pathway.

1. Alanine glyoxylate aminotransferase  irreversible, EC 2.6.1.44
   L-Alanine + Glyoxylate ⇌ Glycine + Pyruvate  (cytosol)
   Genes: WP_020878593.1

2. Glycine hydroxymethyltransferase, reversible, EC 2.1.2.1
   L-Serine + 5,6,7,8-Tetrahydrofolate ⇌ Glycine + H2O + 5,10-Methylenetetrahydrofolate  (cytosol)
   Genes: WP_040414569.1

3. Glycine C-acetyltransferase, EC 2.3.1.37
   Acetyl-CoA + Glycine ⇌ L-2-Amino-3-oxobutanoate + CoA  (cytosol)
   Genes: WP_020878061.1

4. D-serine dehydrogenase
   NADP+ + D-Serine ⇌ 2-Aminomalonate semialdehyde + H+ + NADPH  (cytosol)
   Genes: WP_020877155.1

5. L-serine dehydrogenase, EC 1.1.1.276
   NADP+ + L-Serine ⇌ 2-Aminomalonate semialdehyde + H+ + NADPH  (cytosol)
   Genes: WP_020877155.1

6. Glycerate kinase, EC 2.7.1.31
   ATP + (R)-Glycerate → D-Glycerate 2-phosphate + ADP + H+  (cytosol)
   Genes: WP_020878775.1

7. Phosphoglycerate dehydrogenase, EC 1.1.1.95
   3-Phospho-D-glycerate + NAD+ → 3-Phosphohydroxypyruvate + H+ + NADH  (cytosol)
   Genes: WP_020878515.1

8. Phosphoserine transaminase, EC 2.6.1.52
   3-Phosphohydroxypyruvate + L-Glutamate → 2-Oxoglutarate + O-Phospho-L-serine  (cytosol)
   Genes: WP_020875890.1

9. Phosphoserine phosphatase (L-serine), EC 3.1.3.3
   H2O + O-Phospho-L-serine → Phosphate + L-Serine  (cytosol)
   Genes: WP_020875183.1

Genes: WP_020878593.1, WP_020877155.1, WP_040414569.1, WP_020878061.1, WP_020878775.1, WP_020878515.1, WP_020875890.1, WP_020875183.1

Subsystem: Glycine and Serine Metabolism